# Afap1
Organism: Rattus norvegicus (translated from human by orthology)
Evidence: text mining, prediction, high-throughput screens or automatic expansion of pathway diagrams; not curated as such by hand
Identifier: A0A8I6ALM6

Text-mined or predicted regulation:
1. Transcription factors without a cited paper, each regulates transcription of Afap1: A0A0A0MY02, A0A8I5ZPH2, A0A8I5ZW83, A0A8I6ADX8, A0A8I6AMA1, A6IUK8, A6K7B1, A6KC47, A6KCI3, Atf4, Atf7, B0BMU5, Cebpb, Creb1, Crem, E2f6, Elf3, Esr1, Fosl2, Foxm1, Foxo1, Hnf1b, Hnf4g, Hsf1, Irf1, Jun, Jund, Kdm5b, Klf6, Maf, Mafb, Max, Mbd1, Meis2, Mxi1, Myod1, Nfic, Nfkb2, Nfya, Nfyb, Nr3c1, Rela, Relb, Runx2, Rxra, Smad1, Sox6, Sp1, Tal1, Tcf12, Tead4, Twist1, Zc3h8, Znf750 [ReMap, DoRothEA confidence D]; A0A8I5ZMQ8, Gata3, Tfap2c [PAZAR, ReMap, DoRothEA confidence B]; A0A8I5ZMT2, Mef2a, Nfkb1, Smad3, Stat5b, Zeb1 [ARACNe-GTEx, ReMap, DoRothEA confidence C]; A6I0N3, Grhl2 [HOCOMOCO, ReMap, DoRothEA confidence C]; A6IHU9 [HOCOMOCO, PAZAR, DoRothEA confidence C]; Egr1, Fos, Foxa1, Gata2, Hnf4a, Mitf, Prdm14 [PAZAR, DoRothEA confidence D]; Ets1 [ARACNe-GTEx, PAZAR, ReMap, DoRothEA confidence B]